Organism: Parapontixanthobacter aurantiacus. Proteins placed by automatic annotation (unreviewed entries).

Sub-pathway: (S)-malate from isocitrate
Step 2 of 2: malate synthase (EC 2.3.3.9). Genes: glcB (GRI38_06880, A0A844ZD10)
  glyoxylate + acetyl-CoA + H2O = (S)-malate + CoA + H(+) [RHEA:18181]

Pathway: glyoxylate cycle (carbohydrate metabolism) in Parapontixanthobacter aurantiacus.
